Organism: Paraburkholderia phytofirmans PsJN. Proteins placed by automatic annotation (unreviewed entries).

Sub-pathway: N(1)-(5-phospho-D-ribosyl)glycinamide from 5-phospho-alpha-D-ribose 1-diphosphate
Step 1 of 2: amidophosphoribosyltransferase (EC 2.4.2.14). Genes: purF (Bphyt_6835, B2T9M5)
  5-phospho-beta-D-ribosylamine + L-glutamate + diphosphate = 5-phospho-alpha-D-ribose 1-diphosphate + L-glutamine + H2O [RHEA:14905]
Step 2 of 2: phosphoribosylamine--glycine ligase (EC 6.3.4.13). Genes: purD (Bphyt_1300, B2T2A4)
  5-phospho-beta-D-ribosylamine + glycine + ATP = N(1)-(5-phospho-beta-D-ribosyl)glycinamide + ADP + phosphate + H(+) [RHEA:17453]

Sub-pathway: N(2)-formyl-N(1)-(5-phospho-D-ribosyl)glycinamide from N(1)-(5-phospho-D-ribosyl)glycinamide (10-formyl THF route)
Step 1 of 1: phosphoribosylglycinamide formyltransferase 1 (EC 2.1.2.2). Genes: purN (Bphyt_3157, B2T6I5)
  N(1)-(5-phospho-beta-D-ribosyl)glycinamide + (6R)-10-formyltetrahydrofolate = N(2)-formyl-N(1)-(5-phospho-beta-D-ribosyl)glycinamide + (6S)-5,6,7,8-tetrahydrofolate + H(+) [RHEA:15053]

Sub-pathway: N(2)-formyl-N(1)-(5-phospho-D-ribosyl)glycinamide from N(1)-(5-phospho-D-ribosyl)glycinamide (formate route)
Step 1 of 1: phosphoribosylglycinamide formyltransferase 2 (EC 6.3.1.21). Genes: purT (Bphyt_1245, B2T249)
  N(1)-(5-phospho-beta-D-ribosyl)glycinamide + formate + ATP = N(2)-formyl-N(1)-(5-phospho-beta-D-ribosyl)glycinamide + ADP + phosphate + H(+) [RHEA:24829]

Sub-pathway: 5-amino-1-(5-phospho-D-ribosyl)imidazole from N(2)-formyl-N(1)-(5-phospho-D-ribosyl)glycinamide
Step 1 of 2: phosphoribosylformylglycinamidine synthase (EC 6.3.5.3). Genes: purL (Bphyt_1917, B2T414)
  N(2)-formyl-N(1)-(5-phospho-beta-D-ribosyl)glycinamide + L-glutamine + ATP + H2O = 2-formamido-N(1)-(5-O-phospho-beta-D-ribosyl)acetamidine + L-glutamate + ADP + phosphate + H(+) [RHEA:17129]

Sub-pathway: 5-amino-1-(5-phospho-D-ribosyl)imidazole-4-carboxylate from 5-amino-1-(5-phospho-D-ribosyl)imidazole (N5-CAIR route)
Step 1 of 2: 5-(carboxyamino)imidazole ribonucleotide synthase (EC 6.3.4.18). Genes: purK (Bphyt_3272, B2SYC8)
  5-amino-1-(5-phospho-beta-D-ribosyl)imidazole + hydrogencarbonate + ATP = 5-carboxyamino-1-(5-phospho-D-ribosyl)imidazole + ADP + phosphate + 2 H(+) [RHEA:19317]
Step 2 of 2: 5-(carboxyamino)imidazole ribonucleotide mutase (EC 5.4.99.18). Genes: purE (Bphyt_3273, B2SYC9)
  5-carboxyamino-1-(5-phospho-D-ribosyl)imidazole + H(+) = 5-amino-1-(5-phospho-D-ribosyl)imidazole-4-carboxylate [RHEA:13193]

Sub-pathway: 5-amino-1-(5-phospho-D-ribosyl)imidazole-4-carboxamide from 5-amino-1-(5-phospho-D-ribosyl)imidazole-4-carboxylate
Step 1 of 2: phosphoribosylaminoimidazolesuccinocarboxamide synthase (EC 6.3.2.6). Genes: purC (Bphyt_3274, B2SYD0)
  5-amino-1-(5-phospho-D-ribosyl)imidazole-4-carboxylate + L-aspartate + ATP = (2S)-2-[5-amino-1-(5-phospho-beta-D-ribosyl)imidazole-4-carboxamido]succinate + ADP + phosphate + 2 H(+) [RHEA:22628]
Step 2 of 2: adenylosuccinate lyase (EC 4.3.2.2). Genes: Bphyt_3366 (B2SYM2)
  (2S)-2-[5-amino-1-(5-phospho-beta-D-ribosyl)imidazole-4-carboxamido]succinate = 5-amino-1-(5-phospho-beta-D-ribosyl)imidazole-4-carboxamide + fumarate [RHEA:23920]
  N(6)-(1,2-dicarboxyethyl)-AMP = fumarate + AMP [RHEA:16853]

Sub-pathway: formate from 10-formyl-5,6,7,8-tetrahydrofolate
Step 1 of 1: formyltetrahydrofolate deformylase (EC 3.5.1.10). Genes: purU (Bphyt_0606, B2SXI6), purU (Bphyt_5073, B2TCL3)
  (6R)-10-formyltetrahydrofolate + H2O = (6S)-5,6,7,8-tetrahydrofolate + formate + H(+) [RHEA:19833]

Pathway: IMP biosynthesis via de novo pathway (purine metabolism) in Paraburkholderia phytofirmans PsJN.
